D-tagatose 6-phosphate degradation in Edaphobacter aggregans

Class: Carbohydrate metabolism. Proteins placed by automatic annotation (unreviewed entries).

Sub-pathway: D-glyceraldehyde 3-phosphate and glycerone phosphate from D-tagatose 6-phosphate
Step 2 of 2: tagatose-bisphosphate aldolase (EC 4.1.2.40). Genes: EDE15_3809 (A0A3R9NZ94)
  D-tagatofuranose 1,6-bisphosphate = D-glyceraldehyde 3-phosphate + dihydroxyacetone phosphate [RHEA:22948]
